Transport, Outer Membrane Porin in Lysobacter daejeonensis GH1 9
Subsystem of EMBL GEMs Lysobacter daejeonensis GH1 9, a genome-scale metabolic model of Lysobacter daejeonensis GH1 9. It holds 57 reactions and 3 genes.
The model file names no subsystems; reactions are grouped by the subsystem or pathway that their identifiers have in BiGG, VMH, KEGG or MetaCyc, so a group may be only a fragment of its pathway.

1. Acetate transport via diffusion (extracellular to periplasm)
   Acetate [extracellular space] <-> Acetate [periplasm]
   Genes: WP_036136232.1 or WP_036139457.1

2. Alpha-ketoglutarate transport via diffusion (extracellular to periplasm)
   2-Oxoglutarate [extracellular space] <-> 2-Oxoglutarate [periplasm]

3. D-alanyl-D-alanine (DalaDala) transport via diffusion (extracellular to periplasm)
   D-Alanyl-D-alanine [extracellular space] <-> D-Alanyl-D-alanine [periplasm]

4. Arsenite transport via diffusion (extracellular to periplasm)
   Arsenite [extracellular space] <-> Arsenite [periplasm]

5. L-aspartate transport via diffusion (extracellular to periplasm)
   L-Aspartate [extracellular space] <-> L-Aspartate [periplasm]

6. Butyrate transport via diffusion (extracellular to periplasm)
   Butyrate (n-C4:0) [extracellular space] <-> Butyrate (n-C4:0) [periplasm]
   Genes: WP_036136232.1 or WP_036139457.1

7. Calcium (Ca+2) transport via diffusion (extracellular to periplasm), EC 3.6.3.8
   Calcium [extracellular space] <-> Calcium [periplasm]
   Genes: WP_036136232.1 or WP_036139457.1

8. Cadmium (Cd+2) transport via diffusion (extracellular to periplasm)
   Cadmium [extracellular space] <-> Cadmium [periplasm]
   Genes: WP_036136232.1 or WP_036139457.1

9. Chloride (Cl-1) transport via diffusion (extracellular to periplasm)
   Chloride [extracellular space] <-> Chloride [periplasm]
   Genes: WP_036136232.1 or WP_036139457.1

10. CO2 transport via diffusion (extracellular to periplasm)
   CO2 [extracellular space] <-> CO2 [periplasm]
   Genes: WP_036136232.1 or WP_036139457.1

11. Cobalt (Co+2) transport via diffusion (extracellular to periplasm)
   Co2+ [extracellular space] <-> Co2+ [periplasm]
   Genes: WP_036136232.1 or WP_036139457.1

12. Copper (Cu+2) transport via diffusion (extracellular to periplasm)
   Cu2+ [extracellular space] <-> Cu2+ [periplasm]
   Genes: WP_036136232.1 or WP_036139457.1

13. Copper (Cu+1) transport via diffusion (extracellular to periplasm)
   Cu+ [extracellular space] <-> Cu+ [periplasm]
   Genes: WP_036136232.1 or WP_036139457.1

14. L-cysteine transport via diffusion (extracellular to periplasm)
   L-Cysteine [extracellular space] <-> L-Cysteine [periplasm]

15. D-Alanine transport via diffusion (extracellular to periplasm)
   D-Alanine [extracellular space] <-> D-Alanine [periplasm]

16. D-arabinose transport via diffusion (extracellular to periplasm)
   D Arabinose [extracellular space] <-> D Arabinose [periplasm]

17. Decanoate transport via diffusion (extracellular to periplasm)
   Decanoate (n-C10:0) [extracellular space] <-> Decanoate (n-C10:0) [periplasm]

18. Ethanol transport via diffusion (extracellular to periplasm)
   Ethanol [extracellular space] <-> Ethanol [periplasm]
   Genes: WP_036136232.1 or WP_036139457.1

19. Iron (II) transport via diffusion (extracellular to periplasm)
   Fe2+ [extracellular space] <-> Fe2+ [periplasm]
   Genes: WP_036136232.1 or WP_036139457.1

20. Iron (III) transport via diffusion (extracellular to periplasm)
   Fe3+ [extracellular space] <-> Fe3+ [periplasm]
   Genes: WP_036136232.1 or WP_036139457.1

21. Formate transport via diffusion (extracellular to periplasm)
   Formate [extracellular space] <-> Formate [periplasm]
   Genes: WP_036136232.1 or WP_036139457.1

22. Fumarate transport via diffusion (extracellular to periplasm)
   Fumarate [extracellular space] <-> Fumarate [periplasm]

23. Glycero-3-phosphoethanolamine transport via diffusion (extracellular to periplasm)
   Sn-Glycero-3-phosphoethanolamine [extracellular space] <-> Sn-Glycero-3-phosphoethanolamine [periplasm]

24. D-gluconate transport via diffusion (extracellular to periplasm)
   D-Gluconate [extracellular space] <-> D-Gluconate [periplasm]

25. D-glucuronat transport via diffusion (extracellular to periplasm)
   D-Glucuronate [extracellular space] <-> D-Glucuronate [periplasm]
   Genes: WP_036136232.1 or WP_036139457.1

26. Glycerol transport via diffusion (extracellular to periplasm)
   Glycerol [extracellular space] <-> Glycerol [periplasm]
   Genes: WP_036136232.1 or WP_036139457.1

27. H2O transport via diffusion (extracellular to periplasm)
   H2O [extracellular space] <-> H2O [periplasm]
   Genes: WP_036136232.1 or WP_036137773.1 or WP_036139457.1 (can also be spontaneous)

28. H2s transport via diffusion (extracellular to periplasm)
   Hydrogen sulfide [extracellular space] <-> Hydrogen sulfide [periplasm]

29. Hydrogen transport via diffusion (extracellular to periplasm)
   H2 [extracellular space] <-> H2 [periplasm]
   Genes: WP_036136232.1 or WP_036139457.1

30. Proton transport via diffusion (extracellular to periplasm)
   H+ [extracellular space] <-> H+ [periplasm]
   Genes: WP_036136232.1 or WP_036139457.1

31. Hypoxanthine transport via diffusion (extracellular to periplasm)
   Hypoxanthine [extracellular space] <-> Hypoxanthine [periplasm]
   Genes: WP_036136232.1 or WP_036139457.1

32. L-isoleucine transport via diffusion (extracellular to periplasm)
   L-Isoleucine [extracellular space] <-> L-Isoleucine [periplasm]
   Genes: WP_036136232.1 or WP_036139457.1

33. Inositol transport via diffusion (extracellular to periplasm)
   Myo-Inositol [extracellular space] <-> Myo-Inositol [periplasm]

34. Potassium transport via diffusion (extracellular to periplasm)
   Potassium [extracellular space] <-> Potassium [periplasm]
   Genes: WP_036136232.1 or WP_036139457.1

35. L-leucine transport via diffusion (extracellular to periplasm)
   L-Leucine [extracellular space] <-> L-Leucine [periplasm]
   Genes: WP_036136232.1 or WP_036139457.1

36. Methanol transport via diffusion (extracellular to periplasm)
   Methanol [extracellular space] <-> Methanol [periplasm]
   Genes: WP_036136232.1 or WP_036139457.1

37. Magnesium (Mg+2) transport via diffusion (extracellular to periplasm)
   Magnesium [extracellular space] <-> Magnesium [periplasm]
   Genes: WP_036136232.1 or WP_036139457.1

38. Manganese (Mn+2) transport via diffusion (extracellular to periplasm)
   Mn2+ [extracellular space] <-> Mn2+ [periplasm]
   Genes: WP_036136232.1 or WP_036139457.1

39. Nitrious oxide transport via diffusion (extracellular to periplasm)
   Nitrous oxide [extracellular space] <-> Nitrous oxide [periplasm]

40. Sodium transport via diffusion (extracellular to periplasm)
   Sodium [extracellular space] <-> Sodium [periplasm]
   Genes: WP_036136232.1 or WP_036139457.1

41. Ammonia transport via diffusion (extracellular to periplasm)
   Ammonium [extracellular space] <-> Ammonium [periplasm]
   Genes: WP_036136232.1 or WP_036139457.1 (can also be spontaneous)

42. Nickel transport via diffusion (extracellular to periplasm)
   Nickel [extracellular space] <-> Nickel [periplasm]
   Genes: WP_036136232.1 or WP_036139457.1

43. Nitrite transport via diffusion (extracellular to periplasm)
   Nitrite [extracellular space] <-> Nitrite [periplasm]
   Genes: WP_036136232.1 or WP_036139457.1

44. Nitrate transport via diffusion (extracellular to periplasm)
   Nitrate [extracellular space] <-> Nitrate [periplasm]
   Genes: WP_036136232.1 or WP_036139457.1

45. Octanoate transport via diffusion (extracellular to periplasm)
   Octanoate (n-C8:0) [extracellular space] <-> Octanoate (n-C8:0) [periplasm]

46. Phosphate transport via diffusion (extracellular to periplasm)
   Phosphate [extracellular space] <-> Phosphate [periplasm]
   Genes: WP_036136232.1 or WP_036139457.1

47. Propionate transport via diffusion
   Propionate (n-C3:0) [extracellular space] <-> Propionate (n-C3:0) [periplasm]
   Genes: WP_036136232.1 or WP_036139457.1

48. 3-phenylpropionate transport via diffusion (extracellular to periplasm)
   Phenylpropanoate [extracellular space] <-> Phenylpropanoate [periplasm]

49. L-proline transport via diffusion (extracellular to periplasm)
   L-Proline [extracellular space] <-> L-Proline [periplasm]

50. Pyruvate transport via diffusion (extracellular to periplasm)
   Pyruvate [extracellular space] <-> Pyruvate [periplasm]
   Genes: WP_036136232.1 or WP_036139457.1

51. Shikimate transport via diffusion (extracellular to periplasm)
   Shikimate [extracellular space] <-> Shikimate [periplasm]

52. Sulfite transport via diffusion (extracellular to periplasm)
   Sulfite [extracellular space] <-> Sulfite [periplasm]
   Genes: WP_036136232.1 or WP_036139457.1

53. Sulfate transport via diffusion (extracellular to periplasm)
   Sulfate [extracellular space] <-> Sulfate [periplasm]
   Genes: WP_036136232.1 or WP_036139457.1

54. D-tartrate transport via diffusion (extracellular to periplasm)
   D-tartrate [extracellular space] <-> D-tartrate [periplasm]

55. Thiosulfate transport via diffusion (extracellular to periplasm)
   Thiosulfate [extracellular space] <-> Thiosulfate [periplasm]
   Genes: WP_036136232.1 or WP_036139457.1

56. L-valine transport via diffusion (extracellular to periplasm)
   L-Valine [extracellular space] <-> L-Valine [periplasm]
   Genes: WP_036136232.1 or WP_036139457.1

57. Zinc (Zn+2) transport via diffusion (extracellular to periplasm)
   Zinc [extracellular space] <-> Zinc [periplasm]
   Genes: WP_036136232.1 or WP_036139457.1

Genes: WP_036136232.1, WP_036139457.1, WP_036137773.1